L-cysteine biosynthesis in Polaribacter aquimarinus

Class: Amino-acid biosynthesis. Proteins placed by automatic annotation (unreviewed entries).

Sub-pathway: L-cysteine from L-serine
Step 2 of 2: cysteine synthase (EC 2.5.1.47). Genes: cysM (DIS07_12165, A0A2U2J8M3)
  O-acetyl-L-serine + hydrogen sulfide = L-cysteine + acetate [RHEA:14829]
